GDP-L-fucose biosynthesis via de novo pathway in Phyllobacterium pellucidum

Class: Nucleotide-sugar biosynthesis. Proteins placed by automatic annotation (unreviewed entries).

Sub-pathway: GDP-L-fucose from GDP-alpha-D-mannose
Step 2 of 2: GDP-L-fucose synthase (EC 1.1.1.271). Genes: fcl (HQ945_06610, A0A849VQA9)
  GDP-beta-L-fucose + NADP(+) = GDP-4-dehydro-alpha-D-rhamnose + NADPH + H(+) [RHEA:18885]
